# RNA polymerase - Pulveribacter suum
KEGG pathway melm03020
Organism: Pulveribacter suum (Prokaryotes > Bacteria > Betaproteobacteria > Pulveribacter)
The steps and any description are KEGG's general ones. This genome's genes are matched to them by orthology.
Class: Genetic Information Processing > Transcription

[Genes]
rpoB (C7H73_03255): DNA-directed RNA polymerase subunit beta [K03043; EC 2.7.7.6]
rpoC (C7H73_03260): DNA-directed RNA polymerase subunit beta' [K03046; EC 2.7.7.6]
C7H73_00445: DNA-directed RNA polymerase subunit alpha [K03040; EC 2.7.7.6]
C7H73_13435: DNA-directed RNA polymerase subunit omega [K03060; EC 2.7.7.6]
